Carbohydrate metabolism > trehalose metabolism > trehalose-6-phosphate synthase
Ceratophyllum demersum, MapMan bin assignment (PLAZA 5.0)

Identifier: 3.3.1
Parent bin: Carbohydrate metabolism > trehalose metabolism

Genes assigned to this bin (2):
- CDE02G2555
- CDE08G1270
